One subsystem of 2490856.3 (emmamglass/ProbioticsAndWomensHealth), a genome-scale metabolic model of Paenibacillus oralis: 9 reactions and 15 genes.
The model file names no subsystems; reactions are grouped by the subsystem or pathway that their identifiers have in BiGG, VMH, KEGG or MetaCyc, so a group may be only a fragment of its pathway.
Gene identifiers with a prefix, such as hao:PCC7418_1022, appear to be sequence matches in KEGG and can belong to other species.

1. S-adenosylmethioninamine:cadaverine 3-aminopropyltransferase, EC 2.5.1.16
   Cadaverine + S-Adenosylmethioninamine <=> Aminopropylcadaverine + H+ + 5-Methylthioadenosine  (cytosol)
   Genes: hao:PCC7418_1022 or plut:EI981_00545 or ppm:PPSC2_11545 or cohn:KCTCHS21_35420

2. GLUTATHIONE PEROXIDASE 6, EC 1.11.1.9
   H2O2 + 2 GSH => 2 H2O + Oxidized glutathione  (cytosol)
   Genes: pyg:AWM70_20205 or plut:EI981_23315 or psab:PSAB_08855 or gma:AciX8_2858 or mboi:DQF64_10845

3. (5-Glutamyl)-peptide:amino-acid 5-glutamyltransferase, EC 2.3.2.2
   R-S-Glutathione + H2O <=> R-S-Cysteinylglycine + L-Glutamate  (cytosol)
   Genes: roo:G5S37_31785

4. Glutathione Gamma-Glutamylaminopeptidase, EC 2.3.2.2, 3.4.19.13
   H2O + GSH <=> L-Glutamate + Cys-Gly  (cytosol)
   Genes: roo:G5S37_31785

5. Gamma-Glutamylcysteine Synthetase, EC 6.3.2.2
   ATP + L-Glutamate + L-Cysteine => gamma-Glutamylcysteine + ADP + Phosphate + H+  (cytosol)
   Genes: pdg:BCM40_06870

6. Glutathione:L-Amino-Acid 5-Glutamyltransferase, EC 2.3.2.2
   L-Amino acid + GSH <=> (5-L-Glutamyl)-L-amino acid + Cys-Gly  (cytosol)
   Genes: roo:G5S37_31785

7. L-cysteinylglycine dipeptidase, EC 3.4.11.1, 3.4.11.2, 3.4.11.23
   H2O + Cys-Gly <=> Glycine + L-Cysteine  (cytosol)
   Genes: pow:IJ21_28260 or sri:SELR_16250 or mgos:DIU38_026880

8. Cytosol Aminopeptidase, EC 3.4.11.1, 3.4.11.2, 3.4.11.23
   H2O + R-S-Cysteinylglycine <=> R-S-Alanine + Glycine  (cytosol)
   Genes: pow:IJ21_28260 or sri:SELR_16250 or mgos:DIU38_026880

9. Isocitrate Dehydrogenase (Nadp+), EC 1.1.1.42
   NADP + Isocitrate => NADPH + CO2 + 2-Oxoglutarate  (cytosol)
   Genes: plen:EIM92_19565

Subsystem: Glutathione metabolism